L-lysine degradation via saccharopine pathway in Psychrobacillus lasiicapitis

Class: Amino-acid degradation. Proteins placed by automatic annotation (unreviewed entries).

Sub-pathway: glutaryl-CoA from L-lysine
Step 6 of 6: dihydrolipoyllysine-residue succinyltransferase (EC 2.3.1.61). Genes: odhB (FG382_01140, A0A544TH59)
  N(6)-[(R)-dihydrolipoyl]-L-lysyl-[protein] + succinyl-CoA = N(6)-[(R)-S(8)-succinyldihydrolipoyl]-L-lysyl-[protein] + CoA [RHEA:15213]
